MapMan bin: Solute transport > primary active transport > P-type ATPase superfamily > P4 family > phospholipid flippase complex > regulatory component ALIS
Species: Beta vulgaris
Database: MapMan bin assignment (PLAZA 5.0)
Identifier: 24.1.2.4.1.2
Parent bin: Solute transport > primary active transport > P-type ATPase superfamily > P4 family > phospholipid flippase complex

Genes assigned to this bin (2):
- EL10Ac2g03298
- EL10Ac4g08912
